Pathway: Carotenoid biosynthesis - Cyanobacterium sp. HL-69
KEGG pathway cyl00906
Organism: Cyanobacterium sp. HL-69 (Prokaryotes > Bacteria > Cyanobacteriota > Cyanobacterium)
Genes are placed on KEGG's reference pathway by orthology. The organism may not use every step.
Class: Metabolism > Metabolism of terpenoids and polyketides

Lycopene biosynthesis, geranylgeranyl-PP => lycopene (module M00097, complete in this genome)
(1) Geranylgeranyl diphosphate => Prephytoene diphosphate. 2 Geranylgeranyl diphosphate <=> Diphosphate + Prephytoene diphosphate (R02065, EC 2.5.1.32). Catalysed by 15-cis-phytoene synthase: crtB (AA637_04020).
(2) Prephytoene diphosphate => 15-cis-Phytoene. Prephytoene diphosphate <=> Diphosphate + 15-cis-Phytoene (R04218, EC 2.5.1.32). Catalysed by 15-cis-phytoene synthase: crtB.
(3) 15-cis-Phytoene => 15,9'-dicis-Phytofluene. 15-cis-Phytoene + Plastoquinone <=> 15,9'-dicis-Phytofluene + Plastoquinol (R09653, EC 1.3.5.5). Catalysed by 15-cis-phytoene desaturase: crtP (AA637_04015).
(4) 15,9'-dicis-Phytofluene => 9,15,9'-tricis-zeta-Carotene. 15,9'-dicis-Phytofluene + Plastoquinone <=> 9,15,9'-tricis-zeta-Carotene + Plastoquinol (R09654, EC 1.3.5.5). Catalysed by 15-cis-phytoene desaturase: crtP.
(5) 9,15,9'-tricis-zeta-Carotene <=> 9,9'-dicis-zeta-Carotene (R09655, EC 5.2.1.12). Catalysed by zeta-carotene isomerase: AA637_03275.
(6) 9,9'-dicis-zeta-Carotene => 7,9,9'-tricis-Neurosporene. 9,9'-dicis-zeta-Carotene + Quinone <=> 7,9,9'-tricis-Neurosporene + Hydroquinone (R09656, EC 1.3.5.6). Catalysed by zeta-carotene desaturase: crtQ (AA637_06790).
(7) 7,9,9'-tricis-Neurosporene => 7,9,7',9'-tetracis-Lycopene. 7,9,9'-tricis-Neurosporene + Quinone <=> 7,9,7',9'-tetracis-Lycopene + Hydroquinone (R09658, EC 1.3.5.6). Catalysed by zeta-carotene desaturase: crtQ.
(8) 7,9,7',9'-tetracis-Lycopene <=> Lycopene (R07512, EC 5.2.1.13). Catalysed by prolycopene isomerase: crtH (AA637_01480).
(9) From the product of step 2: 15-cis-Phytoene => all-trans-Phytofluene. Reaction R09692. No gene is listed for this step.
(10) all-trans-Phytofluene => all-trans-zeta-Carotene. all-trans-Phytofluene + Acceptor <=> all-trans-zeta-Carotene + Reduced acceptor (R04787, EC 1.3.5.5). Catalysed by 15-cis-phytoene desaturase: crtP.
(11) all-trans-zeta-Carotene => all-trans-Neurosporene. all-trans-zeta-Carotene + Reduced acceptor + Oxygen <=> all-trans-Neurosporene + 2 H2O + Acceptor (R04798, EC 1.3.5.6). Catalysed by zeta-carotene desaturase: crtQ.
(12) all-trans-Neurosporene => Lycopene. all-trans-Neurosporene + Reduced acceptor + Oxygen <=> Lycopene + Acceptor + 2 H2O (R04800, EC 1.3.5.6). Catalysed by zeta-carotene desaturase: crtQ.

Zeaxanthin biosynthesis, lycopene => beta-carotene => zeaxanthin (module M01045, complete in this genome)
(1) Lycopene <=> gamma-Carotene (R05341, EC 5.5.1.19). Catalysed by lycopene cyclase CruA: cruA (AA637_01080); lycopene cyclase CruP: cruP (AA637_11195).
(2) gamma-Carotene <=> beta-Carotene (R03824, EC 5.5.1.19). Catalysed by lycopene cyclase CruA: cruA; lycopene cyclase CruP: cruP.
(3) beta-Carotene => beta-Cryptoxanthin. beta-Carotene + 2 Reduced ferredoxin + H+ + Oxygen <=> beta-Cryptoxanthin + 2 Oxidized ferredoxin + H2O (R07558, EC 1.14.13.-). Catalysed by beta-carotene hydroxylase: crtR (AA637_02270).
(4) beta-Cryptoxanthin => Zeaxanthin. beta-Cryptoxanthin + 2 Reduced ferredoxin + H+ + Oxygen <=> Zeaxanthin + 2 Oxidized ferredoxin + H2O (R07559, EC 1.14.13.-). Catalysed by beta-carotene hydroxylase: crtR.

Further reactions
beta-Carotene => Echinenone. beta-Carotene + 2 Reduced acceptor + 2 Oxygen <=> Echinenone + 2 Acceptor + 3 H2O (R05345, EC 1.14.99.63). Catalysed by beta-carotene/zeaxanthin 4-ketolase: crtW (AA637_00845).
Echinenone => Canthaxanthin. Echinenone + 2 Reduced acceptor + 2 Oxygen <=> Canthaxanthin + 2 Acceptor + 3 H2O (R07563, EC 1.14.99.63). Catalysed by beta-carotene/zeaxanthin 4-ketolase: crtW.
Prephytoene diphosphate => 15-cis-Phytoene. Prephytoene diphosphate <=> all-trans-Phytoene + Diphosphate (R07270, EC 2.5.1.32). Catalysed by 15-cis-phytoene synthase: crtB.
15-cis-Phytoene => all-trans-Phytofluene. all-trans-Phytoene + Acceptor <=> all-trans-Phytofluene + Reduced acceptor (R04786, EC 1.3.5.5). Catalysed by 15-cis-phytoene desaturase: crtP.
gamma-Carotene => Chlorobactene. gamma-Carotene + 2 Acceptor <=> Chlorobactene + 2 Reduced acceptor (R07541, EC 1.3.99.39). Catalysed by carotenoid phi-ring synthase / carotenoid chi-ring synthase: crtU (AA637_02280).
(2'S)-Deoxymyxol 2'-alpha-L-fucoside <=> (3R,2'S)-Myxol 2'-alpha-L-fucoside (R07556, EC 1.14.13.-). Catalysed by beta-carotene hydroxylase: crtR.
(3R,2'S)-Myxol 2'-alpha-L-fucoside => (3S,2'S)-4-Ketomyxol 2'-alpha-L-fucoside. (3R,2'S)-Myxol 2'-alpha-L-fucoside + 2 Reduced acceptor + 2 Oxygen <=> (3S,2'S)-4-Ketomyxol 2'-alpha-L-fucoside + 2 Acceptor + 3 H2O (R07557, EC 1.14.99.64). Catalysed by beta-carotene/zeaxanthin 4-ketolase: crtW.
(2'S)-Deoxymyxol 2'-(2,4-di-O-methyl-alpha-L-fucoside) <=> (3R,2'S)-Myxol 2'-(2,4-di-O-methyl-alpha-L-fucoside) (R07554, EC 1.14.13.-). Catalysed by beta-carotene hydroxylase: crtR.
beta-Carotene => beta-Isorenieratene. beta-Carotene + 2 Acceptor <=> beta-Isorenieratene + 2 Reduced acceptor (R07857, EC 1.3.99.39). Catalysed by carotenoid phi-ring synthase / carotenoid chi-ring synthase: crtU.
beta-Isorenieratene => Isorenieratene. beta-Isorenieratene + 2 Acceptor <=> Isorenieratene + 2 Reduced acceptor (R07858, EC 1.3.99.39). Catalysed by carotenoid phi-ring synthase / carotenoid chi-ring synthase: crtU.
Echinenone => 3'-Hydroxyechinenone. Echinenone + 2 Reduced ferredoxin + H+ + Oxygen <=> 3'-Hydroxyechinenone + 2 Oxidized ferredoxin + H2O (R07561, EC 1.14.13.-). Catalysed by beta-carotene hydroxylase: crtR.
3'-Hydroxyechinenone => Phoenicoxanthin. 3'-Hydroxyechinenone + 2 Reduced acceptor + 2 Oxygen <=> Phoenicoxanthin + 2 Acceptor + 3 H2O (R07566, EC 1.14.99.64). Catalysed by beta-carotene/zeaxanthin 4-ketolase: crtW.
Adonixanthin => Astaxanthin. Adonixanthin + 2 Reduced acceptor + 2 Oxygen <=> Astaxanthin + 2 Acceptor + 3 H2O (R07573, EC 1.14.99.64). Catalysed by beta-carotene/zeaxanthin 4-ketolase: crtW.
3-Hydroxyechinenone => Phoenicoxanthin. 3-Hydroxyechinenone + 2 Reduced acceptor + 2 Oxygen <=> Phoenicoxanthin + 2 Acceptor + 3 H2O (R07567, EC 1.14.99.63). Catalysed by beta-carotene/zeaxanthin 4-ketolase: crtW.
Zeaxanthin => Adonixanthin. Zeaxanthin + 2 Reduced acceptor + 2 Oxygen <=> Adonixanthin + 2 Acceptor + 3 H2O (R07571, EC 1.14.99.64). Catalysed by beta-carotene/zeaxanthin 4-ketolase: crtW.
beta-Cryptoxanthin => 3'-Hydroxyechinenone. beta-Cryptoxanthin + 2 Reduced acceptor + 2 Oxygen <=> 3'-Hydroxyechinenone + 2 Acceptor + 3 H2O (R07564, EC 1.14.99.63). Catalysed by beta-carotene/zeaxanthin 4-ketolase: crtW.
beta-Cryptoxanthin => 3-Hydroxyechinenone. beta-Cryptoxanthin + 2 Reduced acceptor + 2 Oxygen <=> 3-Hydroxyechinenone + 2 Acceptor + 3 H2O (R07565, EC 1.14.99.64). Catalysed by beta-carotene/zeaxanthin 4-ketolase: crtW.

Modules complete in this genome
Lycopene biosynthesis, geranylgeranyl-PP => lycopene (M00097)
Zeaxanthin biosynthesis, lycopene => beta-carotene => zeaxanthin (M01045)
